EMBL GEMs Streptomyces rimosus subsp rimosus NRRL ISP 5260: Alanine and Aspartate Metabolism
Organism: Streptomyces rimosus subsp rimosus NRRL ISP 5260
8 reactions and 16 genes.
The model file names no subsystems; reactions are grouped by the subsystem or pathway that their identifiers have in BiGG, VMH, KEGG or MetaCyc, so a group may be only a fragment of its pathway.

1. Alanine racemase, EC 5.1.1.1
   L-Alanine <-> D-Alanine  (cytosol)
   Genes: WP_030182563.1

2. L-alanine transaminase, EC 2.6.1.2
   2-Oxoglutarate + L-Alanine <-> L-Glutamate + Pyruvate  (cytosol)
   Genes: WP_003981034.1 or WP_003981729.1 or WP_003985063.1 or WP_003985129.1 or WP_003985360.1

3. Aspartate transaminase, EC 2.6.1.1
   2-Oxoglutarate + L-Aspartate <-> L-Glutamate + Oxaloacetate  (cytosol)
   Genes: WP_003978910.1 or WP_003980264.1 or WP_003981034.1 or WP_003983207.1 or WP_003985129.1 or WP_003985360.1 or WP_003985447.1 or WP_030182539.1

4. E L-alanine-alpha-keto acid aminotransferase, EC 2.6.1.12
   L-Alanine + Oxaloacetate <-> L-Aspartate + Pyruvate  (cytosol)
   Genes: WP_003978910.1

5. Asparagine synthase (glutamine-hydrolysing), EC 6.3.5.4
   L-Aspartate + ATP + L-Glutamine + H2O -> AMP + L-Asparagine + L-Glutamate + H+ + Diphosphate  (cytosol)
   Genes: WP_003986506.1 or WP_030178260.1 or WP_030179366.1

6. L-asparaginase, EC 3.5.1.38
   L-Asparagine + H2O -> L-Aspartate + Ammonium  (cytosol)
   Genes: WP_003980909.1

7. L-aspartate oxidase, EC 1.4.3.2
   L-Aspartate + H2O + O2 -> Hydrogen peroxide + Ammonium + Oxaloacetate  (cytosol)
   Genes: WP_003982971.1

8. L-asparaginase, EC 3.5.1.38
   L-Asparagine + H2O -> L-Aspartate + Ammonium  (periplasm)

Genes: WP_030182563.1, WP_003981034.1, WP_003981729.1, WP_003985063.1, WP_003985129.1, WP_003985360.1, WP_003980909.1, WP_003986506.1, WP_030178260.1, WP_030179366.1, WP_003982971.1, WP_003978910.1, WP_003980264.1, WP_003983207.1, WP_003985447.1, WP_030182539.1